7,8-dihydroneopterin triphosphate biosynthesis in Flavobacterium cerinum

Class: Cofactor biosynthesis. Proteins placed by automatic annotation (unreviewed entries).

Sub-pathway: 7,8-dihydroneopterin triphosphate from GTP
Step 1 of 1: GTP cyclohydrolase I (EC 3.5.4.16). Genes: folE (EPI11_17055, A0A3S3TSZ9)
  GTP + H2O = 7,8-dihydroneopterin 3'-triphosphate + formate + H(+) [RHEA:17473]
